Na+-translocating Fd:NADH oxidoreductase in Limnoglobus roseus PX52

Genome GCF_008254045.1 (Planctomycetota); 2 of 6 orthologous groups present.

- RnfB, Na+-translocating ferredoxin:NAD+ oxidoreductase RNF, RnfB subunit (COG2878; EC 7.2.1.2): PX52LOC_RS36300 (WP_149114671.1, 525 aa)
- RnfD, Na+-translocating ferredoxin:NAD+ oxidoreductase  RNF, RnfD subunit (COG4658; EC 7.2.1.2): PX52LOC_RS01900 (WP_149108490.1, 363 aa)
Not found in this genome: RnfA (COG4657), RnfC (COG4656), RnfE (COG4660), RnfG (COG4659)
